GDP-L-fucose biosynthesis via de novo pathway in Geovibrio thiophilus

Class: Nucleotide-sugar biosynthesis. Proteins placed by automatic annotation (unreviewed entries).

Sub-pathway: GDP-L-fucose from GDP-alpha-D-mannose
Step 2 of 2: GDP-L-fucose synthase (EC 1.1.1.271). Genes: fcl (EP073_12500, A0A3R5Z0T0)
  GDP-beta-L-fucose + NADP(+) = GDP-4-dehydro-alpha-D-rhamnose + NADPH + H(+) [RHEA:18885]
